Organism: Croceicoccus ponticola. Proteins placed by automatic annotation (unreviewed entries).

Other members. Genes: EKN06_14690 (A0A437GU50)

Pathway: poly-(R)-3-hydroxybutanoate biosynthesis (biopolymer metabolism) in Croceicoccus ponticola.
